Organism: Brassica oleracea
Source: PlantRegMap (part 4 of 11)

Genes with the motif in their promoter, continued:
LOC106316005, LOC106302010, LOC106325450, LOC106339361, LOC106335954, LOC106306422, LOC106301416, LOC106312991, LOC106335470, LOC106317686, LOC106332739, LOC106325021, LOC106312595, LOC106316347, LOC106337362, LOC106292781, LOC106335817, LOC106307643, LOC106296512, LOC106312522, LOC106309720, LOC106318903, LOC106305716, LOC106320280, LOC106306626,
LOC106299705, LOC106308154, LOC106323285, LOC106292576, LOC106336990, LOC106334391, LOC106294636, LOC106318678, LOC106343593, LOC106309566, LOC106292478, LOC106293817, LOC106323715, LOC106312042, LOC106325715, LOC106303171, LOC106318216, LOC106315503, LOC106336983, LOC106333265, LOC106322681, LOC106314730, LOC106306490, LOC106299965, LOC106302135,
LOC106317008, LOC106311901, LOC106299970, LOC106332057, LOC106325538, LOC106336460, LOC106332364, LOC106294405, LOC106316334, LOC106343330, LOC106337619, LOC106308422, LOC106300364, LOC106322337, LOC106311476, LOC106303663, LOC106330863, LOC106329352, LOC106334902, LOC106306983, LOC106310996, LOC106331559, LOC106336991, LOC106298183, LOC106327607,
LOC106332769, LOC106307172, LOC106302872, LOC106312147, LOC106322785, LOC106343966, LOC106322817, LOC106326037, LOC106333803, LOC106328201, LOC106327144, LOC106306025, LOC106320490, LOC106312519, LOC106301222, LOC106340820, LOC106296993, LOC106331444, LOC106337511, LOC106336214, LOC106327078, LOC106315869, LOC106341265, LOC106315117, LOC106343615,
LOC106306284, LOC106332158, LOC106312723, LOC106307655, LOC106325279, LOC106299510, LOC106341530, LOC106311832, LOC106305758, LOC106295008, LOC106293450, LOC106344366, LOC106328049, LOC106319148, LOC106337756, LOC106325687, LOC106336367, LOC106302162, LOC106315789, LOC106298702, LOC106297540, LOC106337929, LOC106300656, LOC106322881, LOC106314893,
LOC106311325, LOC106302409, LOC106297063, LOC106321100, LOC106338044, LOC106294989, LOC106340637, LOC106320312, LOC106328609, LOC106341038, LOC106335214, LOC106299267, LOC106316662, LOC106296022, LOC106293835, LOC106293267, LOC106327909, LOC106300659, LOC106337500, LOC106344803, LOC106331667, LOC106295774, LOC106343324, LOC106326044, LOC106342765,
LOC106298683, LOC106295407, LOC106312258, LOC106317802, LOC106321286, LOC106292582, LOC106325082, LOC106309508, LOC106337960, LOC106344196, LOC106343782, LOC106312060, LOC106326796, LOC106292954, LOC106322965, LOC106320316, LOC106301792, LOC106336612, LOC106295300, LOC106309344, LOC106292703, LOC106300978, LOC106298318, LOC106341170, LOC106313062,
LOC106343207, LOC106317973, LOC106339190, LOC106311416, LOC106328813, LOC106306902, LOC106332062, LOC106326704, LOC106295341, LOC106341212, LOC106302760, LOC106306850, LOC106306137, LOC106305256, LOC106298517, LOC106300806, LOC106307482, LOC106323949, LOC106326128, LOC106314060, LOC106308088, LOC106318696, LOC106333717, LOC106341120, LOC106316812,
LOC106321474, LOC106325876, LOC106312013, LOC106336127, LOC106318668, LOC106313767, LOC106323791, LOC106325375, LOC106295020, LOC106304661, LOC106315273, LOC106310670, LOC106323200, LOC106331113, LOC106337416, LOC106308020, LOC106295715, LOC106310780, LOC106299827, LOC106304814, LOC106326033, LOC106342749, LOC106341286, LOC106328225, LOC106305950,
LOC106307735, LOC106321130, LOC106315344, LOC106313044, LOC106300944, LOC106309075, LOC106293141, LOC106298891, LOC106298882, LOC106319751, LOC106299586, LOC106303914, LOC106332877, LOC106306171, LOC106307776, LOC106301354, LOC106308614, LOC106330489, LOC106338095, LOC106340463, LOC106303484, LOC106308107, LOC106344006, LOC106322693, LOC106302142,
LOC106339911, LOC106307200, LOC106337105, LOC106344282, LOC106338162, LOC106305216, LOC106332980, LOC106311509, LOC106322557, LOC106336528, LOC106294293, LOC106313480, LOC106306173, LOC106310481, LOC106316427, LOC106319769, LOC106305465, LOC106294772, LOC106325255, LOC106333798, LOC106308430, LOC106301092, LOC106316823, LOC106303849, LOC106317403,
LOC106340588, LOC106321223, LOC106300407, LOC106342887, LOC106319787, LOC106320637, LOC106317452, LOC106308858, LOC106343088, LOC106302715, LOC106323153, LOC106293129, LOC106335367, LOC106314944, LOC106298284, LOC106296955, LOC106318768, LOC106294524, LOC106298668, LOC106328862, LOC106307021, LOC106314143, LOC106293074, LOC106313958, LOC106297862,
LOC106313713, LOC106324466, LOC106317743, LOC106294472, LOC106343773, LOC106336186, LOC106334402, LOC106299570, LOC106339291, LOC106334802, LOC106326593, LOC106296401, LOC106342219, LOC106307442, LOC106319265, LOC106315417, LOC106331053, LOC106296507, LOC106322905, LOC106324349, LOC106294125, LOC106300411, LOC106321102, LOC106322862, LOC106342379,
LOC106328235, LOC106335603, LOC106308131, LOC106296560, LOC106322821, LOC106323969, LOC106295669, LOC106327070, LOC106306664, LOC106328957, LOC106342515, LOC106343666, LOC106336738, LOC106293920, LOC106340068, LOC106297860, LOC106320263, LOC106306568, LOC106341601, LOC106321980, LOC106330162, LOC106335161, LOC106296067, LOC106338957, LOC106315079,
LOC106322878, LOC106312053, LOC106336164, LOC106326557, LOC106295472, LOC106306582, LOC106299969, LOC106300167, LOC106321252, LOC106299274, LOC106309272, LOC106304377, LOC106304031, LOC106298131, LOC106327477, LOC106334668, LOC106302325, LOC106324556, LOC106312874, LOC106304225, LOC106307565, LOC106329681, LOC106311076, LOC106342915, LOC106335299,
LOC106342115, LOC106315162, LOC106304351, LOC106303908, LOC106331409, LOC106309736, LOC106303760, LOC106329829, LOC106336657, LOC106321701, LOC106342985, LOC106310664, LOC106314305, LOC106292449, LOC106335431, LOC106292252, LOC106304468, LOC106308282, LOC106305991, LOC106328536, LOC106307082, LOC106340902, LOC106331275, LOC106331350, LOC106335376,
LOC106301123, LOC106304141, LOC106320091, LOC106293924, LOC106336727, LOC106343716, LOC106324363, LOC106331570, LOC106301411, LOC106343046, LOC106341936, LOC106314883, LOC106330901, LOC106300489, LOC106297169, LOC106310079, LOC106292189, LOC106328567, LOC106340511, LOC106331321, LOC106296778, LOC106333155, LOC106301267, LOC106332103, LOC106307354,
LOC106314506, LOC106320777, LOC106319275, LOC106303701, LOC106335182, LOC106316234, LOC106295347, LOC106310744, LOC106341699, LOC106317431, LOC106316127, LOC106323173, LOC106314605, LOC106326394, LOC106314922, LOC106341624, LOC106313982, LOC106302593, LOC106301292, LOC106294658, LOC106340242, LOC106313920, LOC106299334, LOC106316973, LOC106311157,
LOC106329748, LOC106298617, LOC106329682, LOC106327425, LOC106293853, LOC106328437, LOC106322429, LOC106315472, LOC106340434, LOC106306418, LOC106305970, LOC106314049, LOC106301612, LOC106299416, LOC106328971, LOC106303912, LOC106334730, LOC106315081, LOC106335912, LOC106331822, LOC106296988, LOC106295631, LOC106297994, LOC106309934, LOC106305872,
LOC106303696, LOC106336660, LOC106319259, LOC106345031, LOC106311227, LOC106330172, LOC106327686, LOC106340298, LOC106293096, LOC106341980, LOC106327238, LOC106296340, LOC106317446, LOC106341560, LOC106329444, LOC106295329, LOC106298873, LOC106306719, LOC106327411, LOC106309546, LOC106325743, LOC106319669, LOC106337278, LOC106315333, LOC106308821,
LOC106299049, LOC106300707, LOC106341580, LOC106314042, LOC106340521, LOC106311412, LOC106307237, LOC106298829, LOC106309254, LOC106343986, LOC106337641, LOC106326907, LOC106315793, LOC106299866, LOC106322936, LOC106344350, LOC106307824, LOC106330616, LOC106334356, LOC106309499, LOC106340731, LOC106302159, LOC106334956, LOC106339560, LOC106309797,
LOC106322712, LOC106328296, LOC106341805, LOC106341662, LOC106298825, LOC106307997, LOC106332622, LOC106300180, LOC106320177, LOC106313214, LOC106303552, LOC106333561, LOC106339132, LOC106296402, LOC106302245, LOC106321992, LOC106294798, LOC106325083, LOC106300723, LOC106310552, LOC106307203, LOC106324748, LOC106322484, LOC106342751, LOC106297556,
LOC106343052, LOC106293704, LOC106334465, LOC106319041, LOC106331571, LOC106321448, LOC106340146, LOC106293919, LOC106320784, LOC106323893, LOC106298890, LOC106324932, LOC106303574, LOC106335495, LOC106332129, LOC106305815, LOC106313003, LOC106307452, LOC106331513, LOC106305671, LOC106342783, LOC106301069, LOC106345056, LOC106329127, LOC106336698,
LOC106313292, LOC106324521, LOC106334343, LOC106304631, LOC106314991, LOC106324713, LOC106302212, LOC106315897, LOC106293157, LOC106327869, LOC106307753, LOC106337626, LOC106341888, LOC106316268, LOC106296221, LOC106296276, LOC106322213, LOC106324563, LOC106328349, LOC106295599, LOC106310949, LOC106341258, LOC106335474, LOC106306828, LOC106310120,
LOC106339571, LOC106292337, LOC106299247, LOC106304793, LOC106339743, LOC106343383, LOC106339058, LOC106341863, LOC106336955, LOC106292289, LOC106340132, LOC106297222, LOC106332762, LOC106315447, LOC106304166, LOC106327352, LOC106317865, LOC106302328, LOC106320271, LOC106299864, LOC106345092, LOC106341251, LOC106324230, LOC106301204, LOC106336968,
LOC106292730, LOC106317101, LOC106293027, LOC106341551, LOC106333165, LOC106308326, LOC106335730, LOC106330947, LOC106315818, LOC106339591, LOC106305120, LOC106322176, LOC106334116, LOC106301167, LOC106322828, LOC106312867, LOC106318728, LOC106311301, LOC106294460, LOC106312647, LOC106328950, LOC106293418, LOC106343256, LOC106296070, LOC106326154,
LOC106314913, LOC106292660, LOC106340402, LOC106315673, LOC106320289, LOC106317142, LOC106309876, LOC106296544, LOC106318064, LOC106333807, LOC106301293, LOC106294618, LOC106331753, LOC106310340, LOC106343047, LOC106336006, LOC106328641, LOC106299590, LOC106312557, LOC106308681, LOC106343718, LOC106332122, LOC106323069, LOC106333331, LOC106297154,
LOC106310355, LOC106292882, LOC106310634, LOC106337896, LOC106314462, LOC106306815, LOC106315996, LOC106333740, LOC106331539, LOC106310696, LOC106311228, LOC106341995, LOC106306754, LOC106306548, LOC106301184, LOC106325236, LOC106304052, LOC106298444, LOC106318951, LOC106301764, TRNAT-CGU, LOC106320769, LOC106318088, LOC106292617, LOC106324810,
LOC106301562, LOC106298330, LOC106304767, LOC106337085, LOC106294578, LOC106343040, LOC106296748, LOC106337743, LOC106326403, LOC106308192, LOC106343967, LOC106296654, LOC106341267, LOC106311502, LOC106318730, LOC106322968, LOC106317340, LOC106299911, LOC106318176, LOC106299947, LOC106334321, LOC106313651, LOC106324794, LOC106328995, LOC106336428,
LOC106315689, LOC106337496, LOC106318863, LOC106307043, LOC106329286, LOC106294662, LOC106310551, LOC106317434, LOC106336280, LOC106302787, LOC106338975, LOC106330680, LOC106298759, LOC106329907, LOC106325541, LOC106312448, LOC106327264, LOC106311507, LOC106297613, LOC106303985, LOC106336258, LOC106337593, LOC106337463, LOC106327976, LOC106315423,
LOC106300439, LOC106331564, LOC106320592, LOC106293538, LOC106306278, LOC106343323, LOC106331925, LOC106329498, LOC106340369, LOC106335608, LOC106333457, LOC106334136, LOC106297279, LOC106326667, LOC106299804, LOC106335233, LOC106324709, LOC106329447, LOC106310818, LOC106302216, LOC106306721, LOC106332744, LOC106315902, LOC106327080, LOC106315830,
LOC106317114, LOC106328293, LOC106325756, LOC106319512, LOC106299153, LOC106333357, LOC106309339, LOC106320970, LOC106328792, LOC106317539, LOC106316932, LOC106329264, LOC106298518, LOC106318121, LOC106333229, LOC106322809, LOC106343456, LOC106298630, LOC106319622, LOC106325027, LOC106323118, LOC106317211, LOC106306167, LOC106341282, LOC106308400,
LOC106344171, LOC106338566, LOC106329385, LOC106315144, LOC106326255, LOC106317417, LOC106294082, LOC106312572, LOC106327622, LOC106335973, LOC106305934, LOC106312644, LOC106328380, LOC106312331, LOC106310349, LOC106306342, LOC106327506, LOC106315255, LOC106307090, LOC106344165, LOC106308168, LOC106341093, LOC106292422, LOC106313709, LOC106309863,
LOC106335445, LOC106342079, LOC106343520, LOC106300576, LOC106330110, LOC106305233, LOC106315994, LOC106306707, LOC106306641, LOC106324037, LOC106295983, LOC106335679, LOC106307944, LOC106341562, LOC106308176, LOC106333958, LOC106325757, LOC106318652, LOC106303700, LOC106301979, LOC106341897, LOC106295011, LOC106303609, LOC106306213, LOC106323925,
LOC106325219, LOC106307619, LOC106343549, LOC106339518, LOC106310138, LOC106300363, LOC106344998, LOC106297322, LOC106324137, LOC106308167, LOC106295549, LOC106315827, LOC106307341, LOC106338692, LOC106341671, LOC106343983, LOC106344377, LOC106307323, LOC106303232, LOC106303153, LOC106300945, LOC106296793, LOC106311636, LOC106316062, LOC106309809,
LOC106315351, LOC106297102, LOC106322997, LOC106294328, LOC106310377, LOC106323683, LOC106319288, LOC106327763, LOC106317618, LOC106305577, LOC106334602, LOC106310453, LOC106335077, LOC106336671, LOC106343284, LOC106324425, LOC106306885, LOC106300131, LOC106308848, LOC106332986, LOC106307296, LOC106299364, LOC106295118, LOC106310745, LOC106317795,
LOC106334255, LOC106298037, LOC106337972, LOC106299585, LOC106307681, LOC106322849, LOC106334249, LOC106304368, LOC106296365, LOC106306241, LOC106325289, LOC106324813, LOC106298088, LOC106307807, LOC106302534, LOC106327893, LOC106320782, LOC106306035, LOC106311435, LOC106307683, LOC106321575, LOC106331173, LOC106342446, LOC106342958, LOC106306831,
LOC106310142, LOC106328149, LOC106342409, LOC106344235, LOC106335465, LOC106340113, LOC106305802, LOC106299710, LOC106293276, LOC106320214, LOC106298233, LOC106308312, LOC106327391, LOC106343328, LOC106329979, LOC106330780, LOC106317149, LOC106344177, LOC106321081, LOC106295339, LOC106307165, LOC106319330, LOC106312784, LOC106306224, LOC106301192,
LOC106316600, LOC106293523, LOC106313735, LOC106321940, LOC106319451, LOC106322522, LOC106342028, LOC106335834, LOC106304523, LOC106330014, LOC106335748, LOC106296526, LOC106316349, LOC106293894, LOC106344083, LOC106342876, LOC106309038, LOC106293480, LOC106295434, LOC106293257, LOC106342750, LOC106315085, LOC106329169, LOC106339006, LOC106321410,
LOC106305300, LOC106296752, LOC106307199, LOC106317310, LOC106302919, LOC106295576, LOC106296438, LOC106306555, LOC106299481, LOC106295192, LOC106332170, LOC106328733, LOC106328261, LOC106331743, LOC106298649, LOC106336015, LOC106296000, LOC106329736, LOC106293117, LOC106313076, LOC106316077, LOC106296245, LOC106304411, LOC106310593, LOC106327017,
LOC106303129, LOC106298404, LOC106307337, LOC106331498, LOC106336942, LOC106319338, LOC106318159, LOC106341881, LOC106342992, LOC106341351, LOC106331506, LOC106310016, LOC106300409, LOC106327002, LOC106308740, LOC106323179, LOC106306601, LOC106331754, LOC106334920, LOC106331502, LOC106314197, LOC106301688, LOC106309879, LOC106340827, LOC106315306,
LOC106342522, LOC106295971, LOC106308901, LOC106297024, LOC106327687, LOC106306040, LOC106320379, LOC106336551, LOC106301280, LOC106318119, LOC106336807, LOC106343390, LOC106335284, LOC106308290, LOC106323657, LOC106340327, LOC106305780, LOC106315222, LOC106341232, LOC106308931, LOC106304177, LOC106308349, LOC106305250, LOC106304442, LOC106315361,
LOC106304127, LOC106316440, LOC106302157, LOC106332811, LOC106332571, LOC106341920, LOC106332636, LOC106328350, LOC106320104, LOC106317790, LOC106313828, LOC106333383, LOC106326872, LOC106325039, LOC106314313, LOC106342957, LOC106335859, LOC106310841, LOC106298232, LOC106304100, LOC106325244, LOC106306086, LOC106336279, LOC106343920, LOC106298484,
LOC106300230, LOC106295023, LOC106332876, LOC106304301, LOC106311386, LOC106301553, LOC106306974, LOC106342267, LOC106321234, LOC106333967, LOC106337950, LOC106305224, LOC106318734, LOC106309025, LOC106306308, LOC106322344, LOC106322945, LOC106327424, LOC106332870, LOC106305324, LOC106318934, LOC106294752, LOC106331880, LOC106306003, LOC106294691,
LOC106314414, LOC106314863, LOC106298156, LOC106304149, LOC106340292, LOC106306277, LOC106343820, LOC106312693, LOC106317922, LOC106319101, LOC106301948, LOC106317666, LOC106341706, LOC106324190, LOC106295517, LOC106300868, LOC106319963, LOC106322474, LOC106298256, LOC106299744, LOC106301608, LOC106296475, LOC106300588, LOC106339339, LOC106296624,
LOC106302423, LOC106313195, LOC106343566, LOC106318110, LOC106312703, LOC106295043, LOC106293525, LOC106310222, LOC106304158, LOC106322128, LOC106307972, LOC106308906, LOC106337030, LOC106319904, LOC106305214, LOC106319519, LOC106295790, LOC106327472, LOC106302499, LOC106298689, LOC106330021, LOC106323911, LOC106324931, LOC106296124, LOC106333168,
LOC106325721, LOC106318726, LOC106295358, LOC106321854, LOC106339966, LOC106335846, LOC106332848, LOC106308016, LOC106299397, LOC106305226, LOC106313252, LOC106319970, LOC106329329, LOC106335050, LOC106334928, LOC106342695, LOC106294494, LOC106317028, LOC106316134, LOC106295364, LOC106308842, LOC106306364, LOC106329787, LOC106341695, LOC106308007,
LOC106323121, LOC106303750, LOC106292266, LOC106294398, LOC106295673, LOC106342395, LOC106298467, LOC106315154, LOC106343222, LOC106325754, LOC106339920, LOC106301111, LOC106336290, LOC106332750, LOC106309700, LOC106315791, LOC106342180, LOC106319852, LOC106293251, LOC106339010, LOC106299819, LOC106296112, LOC106341111, LOC106328436, LOC106293935,
LOC106329343, LOC106300964, LOC106299763, LOC106295256, LOC106315606, LOC106292541, LOC106293268, LOC106342581, LOC106297133, LOC106335521, LOC106304133, LOC106332514, LOC106292900, LOC106312277, LOC106297208, LOC106327048, LOC106333159, LOC106339162, LOC106301868, LOC106293412, LOC106327117, LOC106294520, LOC106300066, LOC106298147, LOC106318637,
LOC106325824, LOC106343004, LOC106323276, LOC106319661, LOC106314577, LOC106313180, LOC106298989, LOC106335868, LOC106327662, LOC106327520, LOC106335438, LOC106318667, LOC106337814, LOC106306082, LOC106343019, LOC106297979, LOC106325139, LOC106340357, LOC106323073, LOC106326516, LOC106310952, LOC106325628, LOC106324553, LOC106327045, LOC106338670,
LOC106312252, LOC106314218, LOC106327692, LOC106321233, LOC106343618, LOC106318709, LOC106319967, LOC106295632, LOC106327771, LOC106344644, LOC106310330, LOC106302247, LOC106301210, LOC106341215, LOC106302187, LOC106323575, LOC106309655, LOC106312741, LOC106313307, LOC106339728, LOC106304366, LOC106341468, LOC106304027, LOC106301710, LOC106310257,
LOC106325651, LOC106318465, LOC106309280, LOC106332978, LOC106317583, LOC106311459, LOC106329108, LOC106313908, LOC106318915, LOC106301506, LOC106328952, LOC106297523, LOC106323328, LOC106336711, LOC106313424, LOC106314487, LOC106306180, LOC106301722, LOC106335189, LOC106305361, LOC106305057, LOC106308202, LOC106313352, LOC106339312, LOC106301148,
LOC106327442, LOC106312127, LOC106321071, LOC106342723, LOC106332051, LOC106307188, LOC106336998, LOC106305128, LOC106301343, LOC106308173, LOC106342318, LOC106337345, LOC106302532, LOC106335805, LOC106307479, LOC106329513, LOC106342140, LOC106296330, LOC106333948, LOC106305007, LOC106319049, LOC106317386, LOC106338203, LOC106316409, LOC106336593,
LOC106315639, LOC106297966, LOC106317471, LOC106337919, LOC106309255, LOC106298831, LOC106303500, LOC106317547, LOC106320828, LOC106304936, LOC106318733, LOC106317733, LOC106335685, LOC106299694, LOC106295736, LOC106311910, LOC106322363, LOC106304817, LOC106295025, LOC106327384, LOC106302529, LOC106344489, LOC106315473, LOC106325492, LOC106340907,
LOC106333882, LOC106337009, LOC106326928, LOC106293846, LOC106309032, LOC106331927, LOC106295951, LOC106329072, LOC106336414, LOC106292792, LOC106300011, LOC106326353, LOC106312064, LOC106303418, LOC106322485, LOC106337340, LOC106313566, LOC106313159, LOC106329570, LOC106325416, LOC106328930, LOC106317984, LOC106343999, LOC106343753, LOC106307020,
LOC106312266, LOC106299812, LOC106311112, LOC106343138, LOC106296179, LOC106341106, LOC106324512, LOC106309833, LOC106320779, LOC106311888, LOC106343896, LOC106295537, LOC106324846, LOC106343579, LOC106336233, LOC106313881, LOC106319000, LOC106306773, LOC106326592, LOC106336907, LOC106318695, LOC106329969, LOC106316914, LOC106292297, LOC106314126,
LOC106336155, LOC106320800, LOC106336020, LOC106313376, LOC106337134, LOC106301980, LOC106343741, LOC106317559, LOC106320269, LOC106343844, LOC106310410, LOC106338529, LOC106312441, LOC106321216, LOC106341415, LOC106299122, LOC106292870, LOC106330421, LOC106314296, LOC106327723, LOC106316203, LOC106343204, LOC106319858, LOC106307063, LOC106330591,
LOC106309694, LOC106336289, LOC106304757, LOC106336346, LOC106320874, LOC106325752, LOC106331717, LOC106308830, LOC106333474, LOC106327504, LOC106299472, LOC106344808, LOC106330936, LOC106293195, LOC106309959, LOC106304232, LOC106299063, LOC106296712, LOC106331271, LOC106314108, LOC106336249, LOC106293020, LOC106301533, LOC106317024, LOC106327437,
LOC106343118, LOC106330439, LOC106342884, LOC106300087, LOC106321480, LOC106308247, LOC106315141, LOC106311279, LOC106318660, LOC106292173, LOC106294571, LOC106332793, LOC106344305, LOC106316181, LOC106325817, LOC106339094, LOC106345051, LOC106305822, LOC106344026, LOC106292811, LOC106301084, LOC106294191, LOC106316616, LOC106309208, LOC106340003,
LOC106337035, LOC106342500, LOC106344715, LOC106310172, LOC106342232, LOC106333944, LOC106310828, LOC106307840, LOC106308030, LOC106310835, LOC106317025, LOC106335240, LOC106333436, LOC106292806, LOC106333996, LOC106326881, LOC106321047, LOC106323890, LOC106326035, LOC106339115, LOC106295703, LOC106310418, LOC106298783, LOC106329351, LOC106320211,
LOC106296256, LOC106332262, LOC106329196, LOC106324260, LOC106308895, LOC106332696, LOC106337720, LOC106323372, LOC106335347, LOC106313079, LOC106335523, LOC106306282, LOC106334348, LOC106328580, LOC106307087, LOC106303554, LOC106332529, LOC106307156, LOC106314039, LOC106318285, LOC106329069, LOC106317436, LOC106344782, LOC106320640, LOC106301306,
LOC106316864, LOC106318895, LOC106339802, LOC106327404, LOC106299815, LOC106337106, LOC106333348, LOC106340967, LOC106333836, LOC106340858, LOC106307561, LOC106338632, LOC106322998, LOC106339955, LOC106328365, LOC106341398, LOC106306153, LOC106320755, LOC106312238, LOC106308044, LOC106336874, LOC106292970, LOC106293860, LOC106332969, LOC106311641,
LOC106344680, LOC106324785, LOC106310749, LOC106313541, LOC106310955, LOC106313090, LOC106293513, LOC106305605, LOC106325136, LOC106341463, LOC106341240, LOC106302053, LOC106305984, LOC106343422, LOC106306261, LOC106319854, LOC106326426, LOC106326762, LOC106307699, LOC106313907, LOC106314461, LOC106329758, LOC106303093, LOC106326020, LOC106317393,
LOC106318674, LOC106334759, LOC106314449, LOC106324567, LOC106298796, LOC106292234, LOC106300580, LOC106336141, LOC106321325, LOC106302483, LOC106337044, LOC106337196, LOC106302121, LOC106331437, LOC106301789, LOC106343122, LOC106340399, LOC106311863, LOC106296593, LOC106331170, LOC106300511, LOC106335437, LOC106327575, LOC106307665, LOC106307242,
LOC106295779, LOC106339637, LOC106332727, LOC106327580, LOC106313542, LOC106329481, LOC106316488, LOC106292851, LOC106299038, LOC106338875, LOC106336651, LOC106340854, LOC106300472, LOC106307036, LOC106318906, LOC106316074, LOC106339517, LOC106337714, LOC106338954, LOC106300258, LOC106336387, LOC106334215, LOC106318556, LOC106337686, LOC106293524,
LOC106314897, LOC106336432, LOC106338999, LOC106312034, LOC106318580, LOC106296174, LOC106305845, LOC106339395, LOC106331312, LOC106336243, LOC106332632, LOC106310748, LOC106310205, LOC106298140, LOC106296106, LOC106341773, LOC106306766, LOC106329187, LOC106344811, LOC106323859, LOC106332328, LOC106331300, LOC106320711, LOC106320919, LOC106339520,
LOC106307999, LOC106294955, LOC106311518, LOC106324703, LOC106339574, LOC106323052, LOC106329021, LOC106329377, LOC106293789, LOC106316512, LOC106332443, LOC106312444, LOC106340184, LOC106318101, LOC106334121, LOC106307881, LOC106313652, LOC106316641, LOC106312373, LOC106300146, LOC106311923, LOC106318404, LOC106343766, LOC106294073, LOC106334344,
LOC106312692, LOC106301907, LOC106298507, LOC106311311, LOC106299083, LOC106335116, LOC106292583, LOC106311338, LOC106312152, LOC106293172, LOC106311856, LOC106336840, LOC106323887, LOC106332549, LOC106318530, LOC106292544, LOC106308179, LOC106295704, LOC106303557, LOC106298875, LOC106304126, LOC106337290, LOC106326216, LOC106303832, LOC106327526,
LOC106292511, LOC106335710, LOC106331841, LOC106324565, LOC106302268, LOC106303772, LOC106308926, LOC106327488, LOC106320380, LOC106327287, LOC106343084, LOC106337093, LOC106336940, LOC106336421, LOC106325530, LOC106342683, LOC106337317, LOC106319860, LOC106299955, LOC106317767, LOC106344253, LOC106312683, LOC106326370, LOC106336425, LOC106298515,
LOC106344993, LOC106338100, TRNAV-AAC, LOC106293397, LOC106332688, LOC106323570, LOC106335923, LOC106302274, LOC106332125, LOC106325024, LOC106297095, LOC106306108, LOC106328877, LOC106330569, LOC106315848, LOC106305870, LOC106296871, LOC106327737, LOC106319097, LOC106295505, LOC106294205, LOC106343727, LOC106313275, LOC106319254, LOC106344275,
LOC106310183, LOC106339605, LOC106336204, LOC106300775, LOC106311576, LOC106319039, LOC106329398, LOC106333377, LOC106310320, LOC106327211, LOC106299362, LOC106339792, LOC106324248, LOC106330564, LOC106294831, LOC106336134, LOC106344048, LOC106323745, LOC106328119, LOC106310612, LOC106331689, LOC106295066, LOC106315727, LOC106314718, LOC106312864,
LOC106297915, LOC106327371, LOC106320015, LOC106305725, LOC106329160, LOC106313119, LOC106341890, LOC106316280, LOC106293557, LOC106321648, LOC106306307, LOC106336509, LOC106305919, LOC106313142, LOC106310350, LOC106326368, LOC106334454, LOC106311186, LOC106304238, LOC106334863, LOC106339286, LOC106304280, LOC106311284, LOC106336427, LOC106318503,
LOC106311823, LOC106315522, LOC106299647, LOC106321700, LOC106336853, LOC106293611, LOC106343855, LOC106315088, LOC106317325, LOC106313559, LOC106306079, LOC106304519, LOC106323042, LOC106298695, LOC106319005, LOC106308014, LOC106325374, LOC106335810, LOC106332175, LOC106300366, LOC106311749, LOC106341043, LOC106329633, LOC106295460, LOC106331068

Regulon: LOC106336934 targets
